Organism: Selaginella moellendorffii
Source: MapMan bin assignment (PLAZA 5.0)

Genes assigned to this bin (1):
- SMO351G0195

MapMan bin: Protein homeostasis > ubiquitin-proteasome system > ubiquitin-fold protein deconjugation > RUB deconjugation > COP9 signalosome complex > component CSN3
Identifier: 19.2.3.3.1.3
Parent bin: Protein homeostasis > ubiquitin-proteasome system > ubiquitin-fold protein deconjugation > RUB deconjugation > COP9 signalosome complex
